Organism: Fragaria vesca
Source: PlantRegMap
Method: promoter motif matches that lie in conserved elements or pass the FunTFBS conservation filter

Targets with a functional binding site (FunTFBS) (12):
gene27629-v1.0-hybrid, gene09476-v1.0-hybrid, gene24324-v1.0-hybrid, gene03892-v1.0-hybrid, gene25865-v1.0-hybrid, gene07567-v1.0-hybrid, gene29182-v1.0-hybrid, gene19318-v1.0-hybrid, gene28310-v1.0-hybrid, gene21252-v1.0-hybrid, gene09039-v1.0-hybrid, gene27870-v1.0-hybrid

Targets with a motif in a conserved element (30):
gene26071-v1.0-hybrid, gene29933-v1.0-hybrid, gene10374-v1.0-hybrid, gene30275-v1.0-hybrid, gene07645-v1.0-hybrid, gene00534-v1.0-hybrid, gene20327-v1.0-hybrid, gene13167-v1.0-hybrid, gene12682-v1.0-hybrid, gene31566-v1.0-hybrid, gene32335-v1.0-hybrid, gene01501-v1.0-hybrid, gene05558-v1.0-hybrid, gene20462-v1.0-hybrid, gene20328-v1.0-hybrid, gene05676-v1.0-hybrid, gene06338-v1.0-hybrid, gene20461-v1.0-hybrid, gene06339-v1.0-hybrid, gene28222-v1.0-hybrid, gene00535-v1.0-hybrid, gene09450-v1.0-hybrid, gene15644-v1.0-hybrid, gene20588-v1.0-hybrid, gene13565-v1.0-hybrid,
gene09488-v1.0-hybrid, gene15009-v1.0-hybrid, gene14896-v1.0-hybrid, gene13804-v1.0-hybrid, gene09147-v1.0-hybrid

Regulon: gene05018-v1.0-hybrid targets
